7,8-dihydroneopterin triphosphate biosynthesis in Okeania hirsuta

Class: Cofactor biosynthesis. Proteins placed by automatic annotation (unreviewed entries).

Sub-pathway: 7,8-dihydroneopterin triphosphate from GTP
Step 1 of 1: GTP cyclohydrolase I (EC 3.5.4.16). Genes: folE (D5R40_09715, A0A3N6PEB0), folE (D5R40_26630, A0A3N6R778)
  GTP + H2O = 7,8-dihydroneopterin 3'-triphosphate + formate + H(+) [RHEA:17473]
